Methylamine degradation in Kribbella turkmenica

Class: One-carbon metabolism. Proteins placed by automatic annotation (unreviewed entries).

Other members. Genes: E1218_28695 (A0A4R4WI00)
